# Cellular respiration > pyruvate oxidation > mitochondrial pyruvate dehydrogenase complex > dihydrolipoamide dehydrogenase component E3

Organism: Dioscorea dumetorum
Source: MapMan bin assignment (PLAZA 5.0)

Genes assigned to this bin (2):
- DDU082G0015
- DDU479G0247

Identifier: 2.2.1.3
Parent bin: Cellular respiration > pyruvate oxidation > mitochondrial pyruvate dehydrogenase complex
